Type III secretion system in Capillimicrobium parvum 0166 1

Genome GCF_021172045.1 (Actinomycetota); 5 of 37 orthologous groups present.

- MltE, Lytic murein transglycosylase or regulatory protein (may contain LysM/invasin domain), includes type III secretion system proteins IagB/IpgF/YsaH (COG0741): DSM104329_RS00385 (WP_259313407.1, 208 aa), DSM104329_RS00800 (WP_259313489.1, 491 aa), DSM104329_RS07895 (WP_259314852.1, 469 aa), DSM104329_RS19360 (WP_259311492.1, 311 aa), DSM104329_RS19465 (WP_259311512.1, 210 aa)
- SctL, Flagellar biosynthesis/Type III secretion system stator protein FliH/YscL/OrgB/HrpE, SctL family (COG1317): DSM104329_RS00370 (WP_259313404.1, 202 aa)
- SctN, Flagellar biosynthesis/Type III secretion system ATPase FliI/YscN/InvC/EscN, SctN family (COG1157): DSM104329_RS00375 (WP_259313405.1, 490 aa)
- SctQ, Flagellar biosynthesis/Type III secretion system protein FliN/YscQ/SpaO/HrcQ, SctQ family (COG1886): DSM104329_RS00430 (WP_259313416.1, 112 aa), DSM104329_RS00480 (WP_259313426.1, 307 aa)
- YlqH, Type III secretion system substrate exporter, FlhB-like (COG2257): DSM104329_RS00305 (WP_259313391.1, 99 aa)
Not found in this genome: FlgN (COG3418), LcrH (COG6021), LcrQ (COG6030), SctA (COG6009), SctB (COG6010), SctD (COG6011), SctE (COG5613), SctF (COG6012), SctG (COG3126), SctI (COG6013), SctJ (COG4669), SctK (COG6014), SctO (COG6015), SctP (COG6016), SctR (COG4790), SctS (COG4794), SctT (COG4791), SctU (COG4792), SctV (COG4789), SctW (COG6017), SycN (COG6023), TyeA (COG6024), YopE (COG6025), YopH (COG5599), YopM (COG4886), YopP (COG6026), YopR (COG6028), YopT (COG6029), YscB (COG6020), YscE (COG6019), YscG (COG6018), YscX (COG6022)
